Coenzyme metabolism > iron-sulfur cluster assembly machinery > cytosolic CIA system > transfer phase > carrier protein (CIA2/AE7)
Pisum sativum, MapMan bin assignment (PLAZA 5.0)

Identifier: 7.11.3.2.2
Parent bin: Coenzyme metabolism > iron-sulfur cluster assembly machinery > cytosolic CIA system > transfer phase

Genes assigned to this bin (2):
- Psat2g159720
- Psat2g139840
